# Ribosome - Campylobacter vulpis
KEGG pathway cvu03010
Organism: Campylobacter vulpis (Prokaryotes > Bacteria > Campylobacterota > Campylobacter)
Derived from the reference map by orthology, which does not show that the pathway is active here.
Only part of this genome's gene assignments is listed here.
Class: Genetic Information Processing > Translation

Genes
* rplA (CVULP_0338): large subunit ribosomal protein L1 [K02863]
* rplJ (CVULP_0339): large subunit ribosomal protein L10 [K02864]
* rplK (CVULP_0337): large subunit ribosomal protein L11 [K02867]
* rplN (CVULP_1633): large subunit ribosomal protein L14 [K02874]
* rplO (CVULP_1625): large subunit ribosomal protein L15 [K02876]
* rplP (CVULP_1636): large subunit ribosomal protein L16 [K02878]
* rplQ (CVULP_1473): large subunit ribosomal protein L17 [K02879]
* rplR (CVULP_1627): large subunit ribosomal protein L18 [K02881]
* rplB (CVULP_1640): large subunit ribosomal protein L2 [K02886]
* rplT (CVULP_0029): large subunit ribosomal protein L20 [K02887]
* rplU (CVULP_0060): large subunit ribosomal protein L21 [K02888]
* rplV (CVULP_1638): large subunit ribosomal protein L22 [K02890]
* rplW (CVULP_1641): large subunit ribosomal protein L23 [K02892]
* rplX (CVULP_1632): large subunit ribosomal protein L24 [K02895]
* rplY (CVULP_1134): large subunit ribosomal protein L25 [K02897]
* rpmA (CVULP_0059): large subunit ribosomal protein L27 [K02899]
* rpmB (CVULP_0913): large subunit ribosomal protein L28 [K02902]
* rpmC (CVULP_1635): large subunit ribosomal protein L29 [K02904]
* rplC (CVULP_1643): large subunit ribosomal protein L3 [K02906]
* rpmE (CVULP_1279): large subunit ribosomal protein L31 [K02909]
* rpmF (CVULP_0544): large subunit ribosomal protein L32 [K02911]
* rpmG (CVULP_0333): large subunit ribosomal protein L33 [K02913]
* rpmH (CVULP_0723): large subunit ribosomal protein L34 [K02914]
* rpmI (CVULP_0028): large subunit ribosomal protein L35 [K02916]
* rpmJ (CVULP_1478): large subunit ribosomal protein L36 [K02919]
* rplD (CVULP_1642): large subunit ribosomal protein L4 [K02926]
* rplE (CVULP_1631): large subunit ribosomal protein L5 [K02931]
* rplL (CVULP_0340): large subunit ribosomal protein L7/L12 [K02935]
* rplI (CVULP_0304): large subunit ribosomal protein L9 [K02939]
* rpsA (CVULP_0649): small subunit ribosomal protein S1 [K02945]
* rpsK (CVULP_1476): small subunit ribosomal protein S11 [K02948]
* rpsL (CVULP_0344): small subunit ribosomal protein S12 [K02950]
* rpsM (CVULP_1477): small subunit ribosomal protein S13 [K02952]
* rpsN (CVULP_1630): small subunit ribosomal protein S14 [K02954]
* rpsO (CVULP_0798): small subunit ribosomal protein S15 [K02956]
* rpsP (CVULP_0683): small subunit ribosomal protein S16 [K02959]
* rpsQ (CVULP_1634): small subunit ribosomal protein S17 [K02961]
* rpsR (CVULP_1244): small subunit ribosomal protein S18 [K02963]
* rpsS (CVULP_1639): small subunit ribosomal protein S19 [K02965]
* rpsB (CVULP_0423): small subunit ribosomal protein S2 [K02967]
* rpsT (CVULP_1318): small subunit ribosomal protein S20 [K02968]
* rpsU (CVULP_0967): small subunit ribosomal protein S21 [K02970]
* rpsC (CVULP_1637): small subunit ribosomal protein S3 [K02982]
* rpsD (CVULP_1475): small subunit ribosomal protein S4 [K02986]
* rpsE (CVULP_1626): small subunit ribosomal protein S5 [K02988]
* rpsF (CVULP_1242): small subunit ribosomal protein S6 [K02990]
* rpsG (CVULP_0345): small subunit ribosomal protein S7 [K02992]
* rpsH (CVULP_1629): small subunit ribosomal protein S8 [K02994]
* rpsI (CVULP_0123): small subunit ribosomal protein S9 [K02996]
